UMP biosynthesis via salvage pathway in Paracoccus homiensis

Class: Pyrimidine metabolism. Proteins placed by automatic annotation (unreviewed entries).

Sub-pathway: UMP from uracil
Step 1 of 1: uracil phosphoribosyltransferase (EC 2.4.2.9). Genes: upp (SAMN04489858_12612, A0A1I0JG63)
  UMP + diphosphate = 5-phospho-alpha-D-ribose 1-diphosphate + uracil [RHEA:13017]
